Protein translocation > peroxisome > importomer translocation system > cargo-receptor system > component Pex7
Selaginella moellendorffii, MapMan bin assignment (PLAZA 5.0)

Identifier: 23.4.1.1.2
Parent bin: Protein translocation > peroxisome > importomer translocation system > cargo-receptor system

Genes assigned to this bin (1):
- SMO119G0322
